Pathway: Peroxisome - Nanchangia anserum
KEGG pathway wik04146
Organism: Nanchangia anserum (Prokaryotes > Bacteria > Actinomycetota > Nanchangia)
Genes are placed on KEGG's reference pathway by orthology. The organism may not use every step.
Class: Cellular Processes > Transport and catabolism

[Genes]
H8R18_00320: long-chain fatty acid--CoA ligase [K01897; EC 6.2.1.3]
H8R18_00325: long-chain fatty acid--CoA ligase [K01897; EC 6.2.1.3]
H8R18_03940: long-chain fatty acid--CoA ligase [K01897; EC 6.2.1.3]
H8R18_05640: long-chain fatty acid--CoA ligase [K01897; EC 6.2.1.3]
nudC (H8R18_05175): NAD(+) diphosphatase [K03426; EC 3.6.1.22]
H8R18_01510: NADP-dependent isocitrate dehydrogenase [K00031; EC 1.1.1.42]
H8R18_06055: catalase [K03781; EC 1.11.1.6]
H8R18_04685: superoxide dismutase [K04564; EC 1.15.1.1]
